PlantSEED subsystem: Histidine Biosynthesis

Organism: Volvox carteri. PlantSEED functional roles with their genes and reactions; genes were assigned by protein similarity to curated Arabidopsis enzymes.

Histidinol-phosphate aminotransferase (EC 2.6.1.9)
  genes: Vocar20000093m
  2-Oxoglutarate + L-histidinol-phosphate <=> L-Glutamate + imidazole acetol-phosphate
  2-Oxoglutarate + L-Tyrosine <=> L-Glutamate + p-hydroxyphenylpyruvate
ATP phosphoribosyltransferase (EC 2.4.2.17)
  genes: Vocar20004511m, Vocar20004681m
  ATP + H+ + PRPP => PPi + Phosphoribosyl-ATP
Phosphoribosyl-ATP pyrophosphatase (EC 3.6.1.31)
  genes: Vocar20008887m
  H2O + Phosphoribosyl-ATP => PPi + 2 H+ + Phosphoribosyl-AMP
Phosphoribosyl-AMP cyclohydrolase (EC 3.5.4.19)
  genes: Vocar20008887m
  H2O + Phosphoribosyl-AMP <=> phosphoribosylformiminoaicar-phosphate
Phosphoribosylformimino-5-aminoimidazole carboxamide ribotide isomerase (EC 5.3.1.16)
  genes: Vocar20013265m
  phosphoribosylformiminoaicar-phosphate <=> phosphoribulosylformimino-AICAR-phosphate
Imidazole glycerol phosphate synthase amidotransferase subunit (EC 2.4.2.-)
  genes: Vocar20012067m
  L-Glutamine + phosphoribulosylformimino-AICAR-phosphate => L-Glutamate + D-erythro-imidazol-glycerol-phosphate + AICAR
Imidazole glycerol phosphate synthase cyclase subunit (EC 4.1.3.-)
  genes: Vocar20012067m
  L-Glutamine + phosphoribulosylformimino-AICAR-phosphate => L-Glutamate + D-erythro-imidazol-glycerol-phosphate + AICAR
Imidazoleglycerol-phosphate dehydratase (EC 4.2.1.19)
  genes: Vocar20012627m
  D-erythro-imidazol-glycerol-phosphate => H2O + imidazole acetol-phosphate
Adenylosuccinate synthetase (EC 6.3.4.4)
  genes: Vocar20014151m
  GTP + L-Aspartate + IMP <=> Phosphate + GDP + 2 H+ + Adenylosuccinate
Histidinol-phosphatase [alternative form] (EC 3.1.3.15)
  genes: Vocar20001367m
  H2O + H+ + L-histidinol-phosphate => Phosphate + L-Histidinol
Histidinol dehydrogenase (EC 1.1.1.23)
  genes: Vocar20013075m
  H2O + NAD + L-Histidinal => NADH + 3 H+ + L-Histidine
  NAD + L-Histidinol <=> NADH + 3 H+ + L-Histidinal

Class: Amino acids; Energy

MetaCyc pathways covered: L-histidine biosynthesis